EMBL GEMs Mycoplasma auris 15026: Folate Metabolism
Organism: Mycoplasma auris 15026
7 reactions and 3 genes.
The model file names no subsystems; reactions are grouped by the subsystem or pathway that their identifiers have in BiGG, VMH, KEGG or MetaCyc, so a group may be only a fragment of its pathway.

1. Dihydrofolate reductase (DHFOR2)
   7,8-Dihydrofolate + NADP+ ⇌ NADPH + Folate  (cytosol)

2. Methylenetetrahydrofolate dehydrogenase (NADP) (MTHFD), EC 1.5.1.5
   5,10-Methylenetetrahydrofolate + NADP+ ⇌ 5,10-Methenyltetrahydrofolate + NADPH  (cytosol)
   Genes: WP_004424858.1

3. Methenyltetrahydrofolate cyclohydrolase (MTHFC), EC 3.5.4.9
   H2O + 5,10-Methenyltetrahydrofolate ⇌ 10-Formyltetrahydrofolate + H+  (cytosol)
   Genes: WP_004424858.1

4. Tetrahydrofolate aminomethyltransferase (THFAT), EC 2.1.2.10
   H2O + 5,10-Methenyltetrahydrofolate → 5-Formyltetrahydrofolate + H+  (cytosol)
   Genes: WP_004423242.1

5. Aminomethyltransferase (FOMETRi), EC 2.1.2.10
   5-Formyltetrahydrofolate + H+ → H2O + 5,10-Methenyltetrahydrofolate  (cytosol)
   Genes: WP_004424093.1

6. 5 formethyltetrahydrofolate cyclo ligase (FTHFCL), EC 6.3.3.2
   5-Formyltetrahydrofolate + ATP → ADP + 5,10-Methenyltetrahydrofolate + Phosphate  (cytosol)
   Genes: WP_004424093.1

7. Methylenetetrahydrofolate dehydrogenase  NAD (MTHFD2i), EC 1.5.1.15
   5,10-Methylenetetrahydrofolate + NAD+ → 5,10-Methenyltetrahydrofolate + NADH  (cytosol)

Genes: WP_004424093.1, WP_004424858.1, WP_004423242.1